Organism: Labilithrix luteola. Proteins placed by automatic annotation (unreviewed entries).

Sub-pathway: 7,8-diaminononanoate from 8-amino-7-oxononanoate (SAM route)
Step 1 of 1: adenosylmethionine--8-amino-7-oxononanoate transaminase (EC 2.6.1.62). Genes: bioA (AKJ09_07055, A0A0K1Q424)
  (8S)-8-amino-7-oxononanoate + S-adenosyl-L-methionine = S-adenosyl-4-methylsulfanyl-2-oxobutanoate + (7R,8S)-7,8-diammoniononanoate [RHEA:16861]

Sub-pathway: biotin from 7,8-diaminononanoate
Step 1 of 2: dethiobiotin synthase (EC 6.3.3.3). Genes: bioD (AKJ09_03437, A0A0K1PTB3)
  (7R,8S)-7,8-diammoniononanoate + CO2 + ATP = (4R,5S)-dethiobiotin + ADP + phosphate + 3 H(+) [RHEA:15805]
Step 2 of 2: biotin synthase (EC 2.8.1.6). Genes: bioB (AKJ09_08274, A0A0K1Q703)
  (4R,5S)-dethiobiotin + (sulfur carrier)-SH + 2 reduced [2Fe-2S]-[ferredoxin] + 2 S-adenosyl-L-methionine = (sulfur carrier)-H + biotin + 2 5'-deoxyadenosine + 2 L-methionine + 2 oxidized [2Fe-2S]-[ferredoxin] [RHEA:22060]

Pathway: biotin biosynthesis (cofactor biosynthesis) in Labilithrix luteola.
